Histidine metabolism - Niabella yanshanensis
KEGG pathway nyn00340
Organism: Niabella yanshanensis (Prokaryotes > Bacteria > Bacteroidota > Niabella)
Projected from a reference pathway through KEGG orthologs, so not all of it need apply to this organism.
Class: Metabolism > Amino acid metabolism

[Histidine biosynthesis, PRPP => histidine (module M00026, complete in this genome)]
1) 5-Phospho-alpha-D-ribose 1-diphosphate <=> 1-(5-Phospho-D-ribosyl)-ATP. 1-(5-Phospho-D-ribosyl)-ATP + Diphosphate <=> ATP + 5-Phospho-alpha-D-ribose 1-diphosphate (R01071, EC 2.4.2.17). Catalysed by ATP phosphoribosyltransferase: hisG (U0035_22390).
2) 1-(5-Phospho-D-ribosyl)-ATP => Phosphoribosyl-AMP. 1-(5-Phospho-D-ribosyl)-ATP + H2O <=> Phosphoribosyl-AMP + Diphosphate (R04035, EC 3.6.1.31). Catalysed by phosphoribosyl-AMP cyclohydrolase / phosphoribosyl-ATP pyrophosphohydrolase: hisIE (U0035_22350).
3) Phosphoribosyl-AMP => 5-(5-Phospho-D-ribosylaminoformimino)-1-(5-phosphoribosyl)-imidazole-4-carboxamide. Phosphoribosyl-AMP + H2O <=> 5-(5-Phospho-D-ribosylaminoformimino)-1-(5-phosphoribosyl)-imidazole-4-carboxamide (R04037, EC 3.5.4.19). Catalysed by phosphoribosyl-AMP cyclohydrolase / phosphoribosyl-ATP pyrophosphohydrolase: hisIE.
4) 5-(5-Phospho-D-ribosylaminoformimino)-1-(5-phosphoribosyl)-imidazole-4-carboxamide <=> N-(5'-Phospho-D-1'-ribulosylformimino)-5-amino-1-(5''-phospho-D-ribosyl)-4-imidazolecarboxamide (R04640, EC 5.3.1.16). Catalysed by phosphoribosylformimino-5-aminoimidazole carboxamide ribotide isomerase: hisA (U0035_22360).
5) N-(5'-Phospho-D-1'-ribulosylformimino)-5-amino-1-(5''-phospho-D-ribosyl)-4-imidazolecarboxamide => D-erythro-1-(Imidazol-4-yl)glycerol 3-phosphate. N-(5'-Phospho-D-1'-ribulosylformimino)-5-amino-1-(5''-phospho-D-ribosyl)-4-imidazolecarboxamide + L-Glutamine <=> D-erythro-1-(Imidazol-4-yl)glycerol 3-phosphate + 1-(5'-Phosphoribosyl)-5-amino-4-imidazolecarboxamide + L-Glutamate (R04558, EC 4.3.2.10). Catalysed by imidazole glycerol-phosphate synthase subunit HisF: hisF (U0035_22355); imidazole glycerol-phosphate synthase subunit HisH: hisH (U0035_22365).
6) D-erythro-1-(Imidazol-4-yl)glycerol 3-phosphate => 3-(Imidazol-4-yl)-2-oxopropyl phosphate. D-erythro-1-(Imidazol-4-yl)glycerol 3-phosphate <=> 3-(Imidazol-4-yl)-2-oxopropyl phosphate + H2O (R03457, EC 4.2.1.19). Catalysed by imidazoleglycerol-phosphate dehydratase / histidinol-phosphatase: hisB (U0035_22375).
7) 3-(Imidazol-4-yl)-2-oxopropyl phosphate <=> L-Histidinol phosphate. L-Histidinol phosphate + 2-Oxoglutarate <=> 3-(Imidazol-4-yl)-2-oxopropyl phosphate + L-Glutamate (R03243, EC 2.6.1.9). Catalysed by histidinol-phosphate aminotransferase: U0035_07015, hisC (U0035_22380).
8) L-Histidinol phosphate => L-Histidinol. L-Histidinol phosphate + H2O <=> L-Histidinol + Orthophosphate (R03013, EC 3.1.3.15). Catalysed by imidazoleglycerol-phosphate dehydratase / histidinol-phosphatase: hisB.
9) L-Histidinol => L-Histidinal. L-Histidinol + NAD+ <=> L-Histidinal + NADH + H+ (R03012, EC 1.1.1.23). Catalysed by histidinol dehydrogenase: hisD (U0035_22385).
10) L-Histidinal => L-Histidine. L-Histidinal + H2O + NAD+ <=> L-Histidine + NADH + H+ (R01163, EC 1.1.1.23). Catalysed by histidinol dehydrogenase: hisD.

[Further reactions]
  Imidazole-4-acetaldehyde => Imidazole-4-acetate. Imidazole-4-acetaldehyde + NAD+ + H2O <=> Imidazole-4-acetate + NADH + H+ (R04065, EC 1.2.1.3). Catalysed by aldehyde dehydrogenase (NAD+): U0035_12635.

[Modules complete in this genome]
  Histidine biosynthesis, PRPP => histidine (M00026)
